Organism: Hericium alpestre. Proteins placed by automatic annotation (unreviewed entries).

Other members. Genes: EWM64_g8337 (A0A4Y9ZLE4), EWM64_g6982 (A0A4Y9ZT85)

Pathway: protein neddylation (protein modification) in Hericium alpestre.
